L-lysine biosynthesis via DAP pathway in Cricetibacter osteomyelitidis

Class: Amino-acid biosynthesis. Proteins placed by automatic annotation (unreviewed entries).

Sub-pathway: (S)-tetrahydrodipicolinate from L-aspartate
Step 1 of 4: aspartate kinase (EC 2.7.2.4). Genes: EDC44_10761 (A0A4R2TF24)
  L-aspartate + ATP = 4-phospho-L-aspartate + ADP [RHEA:23776]
Step 1 of 4: aspartate kinase (EC 2.7.2.4); homoserine dehydrogenase (EC 1.1.1.3). Genes: EDC44_10318 (A0A4R2T5J7)
  L-aspartate + ATP = 4-phospho-L-aspartate + ADP [RHEA:23776]
  L-homoserine + NAD(+) = L-aspartate 4-semialdehyde + NADH + H(+) [RHEA:15757]
  L-homoserine + NADP(+) = L-aspartate 4-semialdehyde + NADPH + H(+) [RHEA:15761]
Step 2 of 4: aspartate-semialdehyde dehydrogenase (EC 1.2.1.11). Genes: asd (EDC44_102130, A0A4R2T748)
  L-aspartate 4-semialdehyde + phosphate + NADP(+) = 4-phospho-L-aspartate + NADPH + H(+) [RHEA:24284]
Step 3 of 4: 4-hydroxy-tetrahydrodipicolinate synthase (EC 4.3.3.7). Genes: EDC44_1418 (A0A4R2SPU0), dapA (EDC44_10857, A0A4R2T2W3)
  L-aspartate 4-semialdehyde + pyruvate = (2S,4S)-4-hydroxy-2,3,4,5-tetrahydrodipicolinate + H2O + H(+) [RHEA:34171]
Step 4 of 4: 4-hydroxy-tetrahydrodipicolinate reductase (EC 1.17.1.8). Genes: dapB (EDC44_11747, A0A4R2SW43)
  (S)-2,3,4,5-tetrahydrodipicolinate + NADP(+) + H2O = (2S,4S)-4-hydroxy-2,3,4,5-tetrahydrodipicolinate + NADPH + H(+) [RHEA:35331]
  (S)-2,3,4,5-tetrahydrodipicolinate + NAD(+) + H2O = (2S,4S)-4-hydroxy-2,3,4,5-tetrahydrodipicolinate + NADH + H(+) [RHEA:35323]

Sub-pathway: LL-2,6-diaminopimelate from (S)-tetrahydrodipicolinate (succinylase route)
Step 1 of 3: 2,3,4,5-tetrahydropyridine-2,6-dicarboxylate N-succinyltransferase (EC 2.3.1.117). Genes: dapD (EDC44_11463, A0A4R2SYP9)
  (S)-2,3,4,5-tetrahydrodipicolinate + succinyl-CoA + H2O = (S)-2-succinylamino-6-oxoheptanedioate + CoA [RHEA:17325]
Step 3 of 3: succinyl-diaminopimelate desuccinylase (EC 3.5.1.18). Genes: dapE (EDC44_10782, A0A4R2SZ57)
  N-succinyl-(2S,6S)-2,6-diaminopimelate + H2O = (2S,6S)-2,6-diaminopimelate + succinate [RHEA:22608]

Sub-pathway: DL-2,6-diaminopimelate from LL-2,6-diaminopimelate
Step 1 of 1: diaminopimelate epimerase (EC 5.1.1.7). Genes: dapF (EDC44_1393, A0A4R2SLV8)
  (2S,6S)-2,6-diaminopimelate = meso-2,6-diaminopimelate [RHEA:15393]

Sub-pathway: L-lysine from DL-2,6-diaminopimelate
Step 1 of 1: diaminopimelate decarboxylase (EC 4.1.1.20). Genes: lysA (EDC44_10549, A0A4R2TG84)
  meso-2,6-diaminopimelate + H(+) = L-lysine + CO2 [RHEA:15101]
